Pathway: Biosynthesis of various plant secondary metabolites - Gloeocapsa sp. PCC 7428
KEGG pathway glp00999
Organism: Gloeocapsa sp. PCC 7428 (Prokaryotes > Bacteria > Cyanobacteriota > Gloeocapsa)
Derived from the reference map by orthology, which does not show that the pathway is active here.
Class: Metabolism > Biosynthesis of other secondary metabolites

[Reactions]
L-Methionine => S-Adenosyl-L-methionine. Orthophosphate + Diphosphate + S-Adenosyl-L-methionine <=> ATP + L-Methionine + H2O (R00177, EC 2.5.1.6). Catalysed by S-adenosylmethionine synthetase: Glo7428_2064, Glo7428_3329.
cis-beta-D-Glucosyl-2-hydroxycinnamate => cis-2-Hydroxycinnamate. cis-beta-D-Glucosyl-2-hydroxycinnamate + H2O <=> cis-2-Hydroxycinnamate + D-Glucose (R04998, EC 3.2.1.21). Catalysed by beta-glucosidase: Glo7428_0733; beta-glucosidase: Glo7428_0529, Glo7428_4617.
